Hopanoid biosynthesis in Dethiosulfatibacter aminovorans DSM 17477

Class: Secondary metabolite biosynthesis. Proteins placed by automatic annotation (unreviewed entries).

Other members. Genes: SAMN02745751_00421 (A0A1M6BP76)
